Organism: Oryza sativa ssp. indica
Source: MapMan bin assignment (PLAZA 5.0)

Genes assigned to this bin (1):
- OsR498G0306069100.01

MapMan bin: RNA processing > pre-mRNA splicing > spliceosome-associated non-snRNP MOS4-associated complex (MAC) > associated components > component MAC7
Identifier: 16.2.5.2.3
Parent bin: RNA processing > pre-mRNA splicing > spliceosome-associated non-snRNP MOS4-associated complex (MAC) > associated components
